L-isoleucine biosynthesis in Peptostreptococcus russellii

Class: Amino-acid biosynthesis. Proteins placed by automatic annotation (unreviewed entries).

Sub-pathway: 2-oxobutanoate from L-threonine
Step 1 of 1: threonine ammonia-lyase (EC 4.3.1.19). Genes: SAMN05216454_102167 (A0A1H8FND8), UF10_05540 (A0A2P7Q097)
  L-threonine = 2-oxobutanoate + NH4(+) [RHEA:22108]
